Organism: Ophiocordyceps polyrhachis-furcata BCC 54312. Proteins placed by automatic annotation (unreviewed entries).

Sub-pathway: L-histidine from 5-phospho-alpha-D-ribose 1-diphosphate
Step 1 of 9: ATP phosphoribosyltransferase (EC 2.4.2.17). Genes: L249_7387 (A0A367LBF2)
  1-(5-phospho-beta-D-ribosyl)-ATP + diphosphate = 5-phospho-alpha-D-ribose 1-diphosphate + ATP [RHEA:18473]
Step 3 of 9: phosphoribosyl-AMP cyclohydrolase (EC 3.5.4.19); phosphoribosyl-ATP diphosphatase (EC 3.6.1.31); histidinol dehydrogenase (EC 1.1.1.23). Genes: L249_0262 (A0A367LEY7)
  1-(5-phospho-beta-D-ribosyl)-5'-AMP + H2O = 1-(5-phospho-beta-D-ribosyl)-5-[(5-phospho-beta-D-ribosylamino)methylideneamino]imidazole-4-carboxamide [RHEA:20049]
  1-(5-phospho-beta-D-ribosyl)-ATP + H2O = 1-(5-phospho-beta-D-ribosyl)-5'-AMP + diphosphate + H(+) [RHEA:22828]
  L-histidinol + 2 NAD(+) + H2O = L-histidine + 2 NADH + 3 H(+) [RHEA:20641]
Step 5 of 9: imidazole glycerol-phosphate synthase (EC 4.3.2.10); glutaminase (EC 3.5.1.2). Genes: L249_1537 (A0A367L487)
  5-[(5-phospho-1-deoxy-D-ribulos-1-ylimino)methylamino]-1-(5-phospho-beta-D-ribosyl)imidazole-4-carboxamide + L-glutamine = D-erythro-1-(imidazol-4-yl)glycerol 3-phosphate + 5-amino-1-(5-phospho-beta-D-ribosyl)imidazole-4-carboxamide + L-glutamate + H(+) [RHEA:24793]
  L-glutamine + H2O = L-glutamate + NH4(+) [RHEA:15889]
Step 6 of 9: imidazoleglycerol-phosphate dehydratase (EC 4.2.1.19). Genes: L249_2070 (A0A367LNN0)
  D-erythro-1-(imidazol-4-yl)glycerol 3-phosphate = 3-(imidazol-4-yl)-2-oxopropyl phosphate + H2O [RHEA:11040]
Step 8 of 9: histidinol-phosphatase (EC 3.1.3.15). Genes: L249_3644 (A0A367L4M8)
  L-histidinol phosphate + H2O = L-histidinol + phosphate [RHEA:14465]

Pathway: L-histidine biosynthesis (amino-acid biosynthesis) in Ophiocordyceps polyrhachis-furcata BCC 54312.
